One subsystem of EMBL GEMs Allofustis seminis DSM 15817, a genome-scale metabolic model of Allofustis seminis DSM 15817: 6 reactions and 3 genes.
The model file names no subsystems; reactions are grouped by the subsystem or pathway that their identifiers have in BiGG, VMH, KEGG or MetaCyc, so a group may be only a fragment of its pathway.

1. Mevalonate kinase  atp, EC 2.7.1.36
   ATP + R Mevalonate => ADP + H+ + R 5 Phosphomevalonate  (cytosol)
   Genes: WP_083912489.1

2. Phosphomevalonate kinase, EC 2.7.4.2
   ATP + R 5 Phosphomevalonate => ADP + R 5 Diphosphomevalonate  (cytosol)
   Genes: WP_018658944.1

3. Diphosphomevalonate decarboxylase, EC 4.1.1.33
   ATP + R 5 Diphosphomevalonate => ADP + CO2 + Isopentenyl diphosphate + Phosphate  (cytosol)
   Genes: WP_018658943.1

4. Mevalonate kinase  ctp, EC 2.7.1.36
   CTP + R Mevalonate => CDP + H+ + R 5 Phosphomevalonate  (cytosol)
   Genes: WP_083912489.1

5. Mevalonate kinase  gtp, EC 2.7.1.36
   GTP + R Mevalonate => GDP + H+ + R 5 Phosphomevalonate  (cytosol)
   Genes: WP_083912489.1

6. Mevalonate kinase  utp, EC 2.7.1.36
   UTP + R Mevalonate => H+ + UDP + R 5 Phosphomevalonate  (cytosol)
   Genes: WP_083912489.1

Subsystem: Sterol Biosynthesis